Isopentenyl diphosphate biosynthesis via DXP pathway in Hymenobacter wooponensis

Class: Isoprenoid biosynthesis. Proteins placed by automatic annotation (unreviewed entries).

Sub-pathway: isopentenyl diphosphate from 1-deoxy-D-xylulose 5-phosphate
Step 1 of 6: 1-deoxy-D-xylulose-5-phosphate reductoisomerase (EC 1.1.1.267). Genes: dxr (EU557_18420, A0A4Z0MHY2)
  2-C-methyl-D-erythritol 4-phosphate + NADP(+) = 1-deoxy-D-xylulose 5-phosphate + NADPH + H(+) [RHEA:13717]
Step 2 of 6: 2-C-methyl-D-erythritol 4-phosphate cytidylyltransferase (EC 2.7.7.60). Genes: ispD (EU557_20595, A0A4Z0MFG6)
  2-C-methyl-D-erythritol 4-phosphate + CTP + H(+) = 4-CDP-2-C-methyl-D-erythritol + diphosphate [RHEA:13429]
Step 3 of 6: 4-(cytidine 5'-diphospho)-2-C-methyl-D-erythritol kinase (EC 2.7.1.148). Genes: ispE (EU557_04605, A0A4Z0MVA6)
  4-CDP-2-C-methyl-D-erythritol + ATP = 4-CDP-2-C-methyl-D-erythritol 2-phosphate + ADP + H(+) [RHEA:18437]
Step 4 of 6: 2-C-methyl-D-erythritol 2,4-cyclodiphosphate synthase (EC 4.6.1.12). Genes: ispF (EU557_19820, A0A4Z0MFR0)
  4-CDP-2-C-methyl-D-erythritol 2-phosphate = 2-C-methyl-D-erythritol 2,4-cyclic diphosphate + CMP [RHEA:23864]
Step 5 of 6: (E)-4-hydroxy-3-methylbut-2-enyl-diphosphate synthase (flavodoxin) (EC 1.17.7.3); (E)-4-hydroxy-3-methylbut-2-enyl-diphosphate synthase (ferredoxin) (EC 1.17.7.1). Genes: ispG (EU557_24325, A0A4Z0MBN1)
  (2E)-4-hydroxy-3-methylbut-2-enyl diphosphate + oxidized [flavodoxin] + H2O + 2 H(+) = 2-C-methyl-D-erythritol 2,4-cyclic diphosphate + reduced [flavodoxin] [RHEA:43604]
  (2E)-4-hydroxy-3-methylbut-2-enyl diphosphate + 2 oxidized [2Fe-2S]-[ferredoxin] + H2O = 2-C-methyl-D-erythritol 2,4-cyclic diphosphate + 2 reduced [2Fe-2S]-[ferredoxin] + H(+) [RHEA:26119]
Step 6 of 6: 4-hydroxy-3-methylbut-2-enyl diphosphate reductase (EC 1.17.7.4). Genes: ispH (EU557_05140, A0A4Z0MVB4)
  isopentenyl diphosphate + 2 oxidized [2Fe-2S]-[ferredoxin] + H2O = (2E)-4-hydroxy-3-methylbut-2-enyl diphosphate + 2 reduced [2Fe-2S]-[ferredoxin] + 2 H(+) [RHEA:24488]
  dimethylallyl diphosphate + 2 oxidized [2Fe-2S]-[ferredoxin] + H2O = (2E)-4-hydroxy-3-methylbut-2-enyl diphosphate + 2 reduced [2Fe-2S]-[ferredoxin] + 2 H(+) [RHEA:24825]
Step 6 of 6: 4-hydroxy-3-methylbut-2-enyl diphosphate reductase (EC 1.17.7.4). Genes: ispH (EU557_02450, A0A4Z0MS80)
  dimethylallyl diphosphate + 2 oxidized [2Fe-2S]-[ferredoxin] + H2O = (2E)-4-hydroxy-3-methylbut-2-enyl diphosphate + 2 reduced [2Fe-2S]-[ferredoxin] + 2 H(+) [RHEA:24825]
  isopentenyl diphosphate + 2 oxidized [2Fe-2S]-[ferredoxin] + H2O = (2E)-4-hydroxy-3-methylbut-2-enyl diphosphate + 2 reduced [2Fe-2S]-[ferredoxin] + 2 H(+) [RHEA:24488]
